L-leucine biosynthesis in Mycolicibacterium rhodesiae NBB3

Class: Amino-acid biosynthesis. Proteins placed by automatic annotation (unreviewed entries).

Sub-pathway: L-leucine from 3-methyl-2-oxobutanoate
Step 1 of 4: 2-isopropylmalate synthase (EC 2.3.3.13). Genes: leuA (MycrhN_2077, G8RQS4)
  3-methyl-2-oxobutanoate + acetyl-CoA + H2O = (2S)-2-isopropylmalate + CoA + H(+) [RHEA:21524]
Step 2 of 4: 3-isopropylmalate dehydratase (EC 4.2.1.33). Genes: leuD (MycrhN_5895, G8RQ94), leuC (MycrhN_5896, G8RQ95)
  (2R,3S)-3-isopropylmalate = (2S)-2-isopropylmalate [RHEA:32287]
Step 3 of 4: 3-isopropylmalate dehydrogenase (EC 1.1.1.85). Genes: leuB (MycrhN_5918, G8RQB5)
  (2R,3S)-3-isopropylmalate + NAD(+) = 4-methyl-2-oxopentanoate + CO2 + NADH [RHEA:32271]
Step 4 of 4: branched-chain-amino-acid transaminase (EC 2.6.1.42). Genes: MycrhN_2394 (G8RVB1)
  L-isoleucine + 2-oxoglutarate = (S)-3-methyl-2-oxopentanoate + L-glutamate [RHEA:24801]
  L-leucine + 2-oxoglutarate = 4-methyl-2-oxopentanoate + L-glutamate [RHEA:18321]
  L-valine + 2-oxoglutarate = 3-methyl-2-oxobutanoate + L-glutamate [RHEA:24813]
Step 4 of 4: branched-chain-amino-acid transaminase (EC 2.6.1.42). Genes: MycrhN_4498 (G8RMY4)
  L-isoleucine + 2-oxoglutarate = (S)-3-methyl-2-oxopentanoate + L-glutamate [RHEA:24801]
  L-valine + 2-oxoglutarate = 3-methyl-2-oxobutanoate + L-glutamate [RHEA:24813]
  L-leucine + 2-oxoglutarate = 4-methyl-2-oxopentanoate + L-glutamate [RHEA:18321]
